A KEGG organism pathway
Organism: Mesorhizobium sp. WSM1497 (Prokaryotes > Bacteria > Alphaproteobacteria > Mesorhizobium)
The steps and any description are KEGG's general ones. This genome's genes are matched to them by orthology.

## Reactions
3-Cyano-L-alanine => gamma-Glutamyl-beta-cyanoalanine. 3-Cyano-L-alanine + L-Glutamate <=> gamma-Glutamyl-beta-cyanoalanine + H2O (R03970, EC 2.3.2.2). Catalysed by gamma-glutamyltranspeptidase / glutathione hydrolase: A9K65_003285, A9K65_031875.
3-Aminopropiononitrile => gamma-Glutamyl-beta-aminopropiononitrile. 3-Aminopropiononitrile + L-Glutamate <=> gamma-Glutamyl-beta-aminopropiononitrile + H2O (R03971, EC 2.3.2.2). Catalysed by gamma-glutamyltranspeptidase / glutathione hydrolase: A9K65_003285, A9K65_031875.
Glycine <=> L-Serine. 5,10-Methylenetetrahydrofolate + Glycine + H2O <=> Tetrahydrofolate + L-Serine (R00945, EC 2.1.2.1). Catalysed by glycine hydroxymethyltransferase: glyA (A9K65_010655), glyA (A9K65_024730).

This pathway is Cyanoamino acid metabolism - Mesorhizobium sp. WSM1497.
KEGG pathway mesw00460
Class: Metabolism > Metabolism of other amino acids
